Protein modification > phosphorylation > protein serine/threonine phosphatase superfamily > PPM/PP2C Mn/Mg-dependent phosphatase families > clade C phosphatase
Allium sativum, MapMan bin assignment (PLAZA 5.0)

Identifier: 18.4.25.2.3
Parent bin: Protein modification > phosphorylation > protein serine/threonine phosphatase superfamily > PPM/PP2C Mn/Mg-dependent phosphatase families

Genes assigned to this bin (5):
- Asa1G03861
- Asa1G03865
- Asa5G02678
- Asa8G04280
- Asa8G05392
